One subsystem of Gut microbiome atlas model msp_0587, a genome-scale metabolic model of unclassified Fusobacterium (metagenomic species pangenome msp_0587): 12 reactions.
The model file names no subsystems; reactions are grouped by the subsystem or pathway that their identifiers have in BiGG, VMH, KEGG or MetaCyc, so a group may be only a fragment of its pathway.

- H+ + Pretyrosine => H2O + CO2 + L-Phenylalanine in the cytosol. L-Arogenate hydro-lyase (decarboxylating) (EC 4.2.1.51, 4.2.1.91), no gene assigned.
- Oxaloacetate + Pretyrosine <=> L-Aspartate + Prephenate in the cytosol. L-Aspartate:2-oxoglutarate aminotransferase (EC 2.6.1.57, 2.6.1.78), no gene assigned.
- H+ + Prephenate => H2O + CO2 + Phenylpyruvate in the cytosol. Prephenate hydro-lyase (decarboxylating) (EC 4.2.1.51, 4.2.1.91), no gene assigned.
- NAD + Prephenate => NADH + CO2 + p-hydroxyphenylpyruvate in the cytosol. Prephenate:NAD+ oxidoreductase(decarboxylating) (EC 1.3.1.12, 1.3.1.43, 1.3.1.52), no gene assigned.
- H2O + Phosphoenolpyruvate + D-Erythrose4-phosphate => Phosphate + H+ + DAHP in the cytosol. Phosphoenolpyruvate:D-erythrose-4-phosphate (EC 2.5.1.54, 4.1.2.15), no gene assigned.
- DAHP => Phosphate + H+ + 5-Dehydroquinate in the cytosol. 2-Dehydro-3-deoxy-D-arabino-heptonate 7-phosphate phosphate-lyase (EC 4.2.3.4, 4.6.1.3), no gene assigned.
- 5-Dehydroquinate => H2O + 3-Dehydroshikimate in the cytosol. 3-Dehydroquinate hydro-lyase (EC 4.2.1.10), no gene assigned.
- NADP + Shikimate <=> NADPH + H+ + 3-Dehydroshikimate in the cytosol. Shikimate:NADP+ 5-oxidoreductase (EC 1.1.1.25, 1.1.1.282), no gene assigned.
- ATP + Shikimate => ADP + 3-phosphoshikimate in the cytosol. ATP:shikimate 3-phosphotransferase (EC 2.7.1.71), no gene assigned.
- Phosphoenolpyruvate + 3-phosphoshikimate <=> Phosphate + H+ + 5-O--1-Carboxyvinyl-3-phosphoshikimate in the cytosol. Phosphoenolpyruvate:3-phosphoshikimate (EC 2.5.1.19), no gene assigned.
- 5-O--1-Carboxyvinyl-3-phosphoshikimate => Phosphate + H+ + Chorismate in the cytosol. 5-O-(1-Carboxyvinyl)-3-phosphoshikimate phosphate-lyase (EC 4.2.3.5), no gene assigned.
- Chorismate => Prephenate in the cytosol. Chorismate pyruvatemutase (EC 5.4.99.5), no gene assigned.

Subsystem: Phenylalanine, tyrosine and tryptophan biosynthesis